# Protein homeostasis > ubiquitin-proteasome system > ubiquitin-fold protein conjugation > Cullin-based ubiquitylation complexes > SKP1-CUL1-FBX (SCF) E3 ubiquitin ligase complexes > F-BOX substrate adaptor activities

Organism: Lolium perenne
Source: MapMan bin assignment (PLAZA 5.0)

Protein homeostasis > ubiquitin-proteasome system > ubiquitin-fold protein conjugation > Cullin-based ubiquitylation complexes > SKP1-CUL1-FBX (SCF) E3 ubiquitin ligase complexes > F-BOX substrate adaptor activities > substrate adaptor (UFO) (1):
- V3.Lp_chr7_0.1G11480

Protein homeostasis > ubiquitin-proteasome system > ubiquitin-fold protein conjugation > Cullin-based ubiquitylation complexes > SKP1-CUL1-FBX (SCF) E3 ubiquitin ligase complexes > F-BOX substrate adaptor activities > substrate adaptor (EDL) (6):
- V3.Lp_chr6_0G19456
- V3.Lp_chr4_0G17582
- V3.Lp_chr1_0G16614
- V3.Lp_chr2_0G5638
- V3.Lp_chr3_0G18698
- V3.Lp_chr6_0G19458

Protein homeostasis > ubiquitin-proteasome system > ubiquitin-fold protein conjugation > Cullin-based ubiquitylation complexes > SKP1-CUL1-FBX (SCF) E3 ubiquitin ligase complexes > F-BOX substrate adaptor activities > substrate adaptor (FBX) (36):
V3.Lp_chr1_0G12216, V3.Lp_chr1_0G14148, V3.Lp_chr1_0G17282, V3.Lp_chr1_0G17890, V3.Lp_chr1_0G4644, V3.Lp_chr1_0G7580, V3.Lp_chr2_0G16850, V3.Lp_chr2_0G17768, V3.Lp_chr2_0G22132, V3.Lp_chr2_0G2306, V3.Lp_chr2_0G23836, V3.Lp_chr2_0G6878, V3.Lp_chr3_0G10882, V3.Lp_chr3_0G14198, V3.Lp_chr3_0G17548, V3.Lp_chr3_0G18528, V3.Lp_chr3_0G21028, V3.Lp_chr3_0G21268, V3.Lp_chr4_0G10364, V3.Lp_chr4_0G17530, V3.Lp_chr4_0G21558, V3.Lp_chr4_0G24078, V3.Lp_chr4_0G26998, V3.Lp_chr4_0G6662, V3.Lp_chr4_0G9378,
V3.Lp_chr5_0G1538, V3.Lp_chr5_0G9746, V3.Lp_chr6_0G16488, V3.Lp_chr6_0G2454, V3.Lp_chr7_0.1G10540, V3.Lp_chr7_0.1G1306, V3.Lp_chr7_0.1G2120, V3.Lp_chr7_0.1G3480, V3.Lp_chr7_0.1G4860, V3.Lp_chr7_0.1G5112, V3.Lp_chr7_0.1G6538

Protein homeostasis > ubiquitin-proteasome system > ubiquitin-fold protein conjugation > Cullin-based ubiquitylation complexes > SKP1-CUL1-FBX (SCF) E3 ubiquitin ligase complexes > F-BOX substrate adaptor activities > substrate adaptor (RAE-like) (2):
V3.Lp_chr5_0G4490, V3.Lp_chr5_0G8932

Identifier: 19.2.2.8.1.4
Parent bin: Protein homeostasis > ubiquitin-proteasome system > ubiquitin-fold protein conjugation > Cullin-based ubiquitylation complexes > SKP1-CUL1-FBX (SCF) E3 ubiquitin ligase complexes
Child terms with annotated genes: Protein homeostasis > ubiquitin-proteasome system > ubiquitin-fold protein conjugation > Cullin-based ubiquitylation complexes > SKP1-CUL1-FBX (SCF) E3 ubiquitin ligase complexes > F-BOX substrate adaptor activities > substrate adaptor (UFO) (1); Protein homeostasis > ubiquitin-proteasome system > ubiquitin-fold protein conjugation > Cullin-based ubiquitylation complexes > SKP1-CUL1-FBX (SCF) E3 ubiquitin ligase complexes > F-BOX substrate adaptor activities > substrate adaptor (EDL) (6); Protein homeostasis > ubiquitin-proteasome system > ubiquitin-fold protein conjugation > Cullin-based ubiquitylation complexes > SKP1-CUL1-FBX (SCF) E3 ubiquitin ligase complexes > F-BOX substrate adaptor activities > substrate adaptor (FBX) (36); Protein homeostasis > ubiquitin-proteasome system > ubiquitin-fold protein conjugation > Cullin-based ubiquitylation complexes > SKP1-CUL1-FBX (SCF) E3 ubiquitin ligase complexes > F-BOX substrate adaptor activities > substrate adaptor (RAE-like) (2)
